Acinetobacter baumannii Ab4568
==============================

Carbohydrate-active enzymes of this genome, by CAZy family (locus or protein name [GenBank protein]).
Taxonomy ID: 470
Lineage: cellular organisms; Bacteria; Pseudomonadati; Pseudomonadota; Gammaproteobacteria; Moraxellales; Moraxellaceae; Acinetobacter; Acinetobacter calcoaceticus/baumannii complex
Glycoside Hydrolases (GH) in 19 proteins; GlycosylTransferases (GT) in 22 proteins; Carbohydrate Esterases (CE) in 4 proteins; Carbohydrate-Binding Modules (CBM) in 5 proteins

GH3
  CTZ19_16830 [ATU57732.1]
GH23
  CTZ19_02340 [ATU55083.1]
  CTZ19_04270 [ATU55420.1]
  CTZ19_04250 [ATU55417.1]
  CTZ19_05130 [ATU55581.1]
  CTZ19_13525 [ATU57142.1]
  CTZ19_18385 [ATU58015.1]
GH23+CBM50+CBM50+CBM50+CBM50+CBM50+CBM50+CBM50+CBM50
  CTZ19_13000 [ATU57043.1]
GH24
  CTZ19_13485 [ATU57134.1]
GH25
  CTZ19_18340 [ATU58006.1]
GH103
  CTZ19_06140 (MltB) [ATU55768.1]
  CTZ19_19315 [ATU58175.1]
GH108
  CTZ19_07835 [ATU56081.1]
  CTZ19_05185 [ATU55592.1]
  CTZ19_12355 [ATU56929.1]
  CTZ19_13125 [ATU58316.1]
GHnc
  CTZ19_04715 [ATU55506.1]
  CTZ19_06135 [ATU55767.1]
GT2
  CTZ19_02970 [ATU55191.1]
  CTZ19_04425 [ATU55450.1]
  CTZ19_05255 [ATU55604.1]
  CTZ19_06905 (PgaC) [ATU55910.1]
  CTZ19_06590 [ATU55850.1]
  CTZ19_14240 (PgaC) [ATU57272.1]
  CTZ19_16730 [ATU57713.1]
GT4
  CTZ19_02975 [ATU55192.1]
  CTZ19_19015 [ATU58125.1]
  CTZ19_18995 [ATU58121.1]
  CTZ19_17140 [ATU57790.1]
  CTZ19_16820 [ATU57730.1]
GT19
  CTZ19_10060 [ATU56495.1]
GT20
  CTZ19_15440 (fragment) [ATU58336.1]
GT25
  CTZ19_02985 [ATU55194.1]
GT28
  CTZ19_00735 (MurG) [ATU54792.1]
GT30
  CTZ19_00855 [ATU54816.1]
GT51
  CTZ19_06315 (MrcB) [ATU55801.1]
  CTZ19_13990 (MtgA) [ATU57227.1]
  CTZ19_01480 [ATU58208.1]
GT119
  CTZ19_06145 [ATU55769.1]
  CTZ19_18070 (FtsW) [ATU57955.1]
CE4
  CTZ19_00665 [ATU54778.1]
  CTZ19_06900 (PgaB) [ATU55909.1]
CE4+GH153
  CTZ19_14245 (PgaB) [ATU57273.1]
CE11
  CTZ19_00765 [ATU54798.1]
CBM50
  CTZ19_05540 [ATU55661.1]
  CTZ19_00600 [ATU54766.1]
  CTZ19_18455 [ATU58023.1]
  CTZ19_15355 [ATU57468.1]